# External stimuli response > pathogen > effector-triggered immunity (ETI) network

Organism: Ceratophyllum demersum
Source: MapMan bin assignment (PLAZA 5.0)

External stimuli response > pathogen > effector-triggered immunity (ETI) network > RIN4-RPM1 immune signalling (4):
CDE07G1008, CDE02G0208, CDE06G0879, CDE06G1384

External stimuli response > pathogen > effector-triggered immunity (ETI) network > co-regulatory protein (RAR1) (1):
CDE06G1038

External stimuli response > pathogen > effector-triggered immunity (ETI) network > immunity suppressor protein (SOBER/TIPSY) (2):
CDE04G2569 CDE07G1265

Identifier: 26.9.2
Parent bin: External stimuli response > pathogen
Child terms with annotated genes: External stimuli response > pathogen > effector-triggered immunity (ETI) network > RIN4-RPM1 immune signalling (4); External stimuli response > pathogen > effector-triggered immunity (ETI) network > co-regulatory protein (RAR1) (1); External stimuli response > pathogen > effector-triggered immunity (ETI) network > immunity suppressor protein (SOBER/TIPSY) (2)
